Pathway: Vancomycin resistance - Acidipropionibacterium virtanenii
KEGG pathway acij01502
Organism: Acidipropionibacterium virtanenii (Prokaryotes > Bacteria > Actinomycetota > Acidipropionibacterium)
Genes are placed on KEGG's reference pathway by orthology. The organism may not use every step.
Class: Human Diseases > Drug resistance: antimicrobial

[Genes]
* ddl_1 (JS278_01430): D-alanine--D-alanine ligase [K01921; EC 6.3.2.4]
* ddl_2 (JS278_03140): D-alanine--D-alanine ligase [K01921; EC 6.3.2.4]
* alr1 (JS278_00391): Alanine racemase 1 [K01775; EC 5.1.1.1]
* murF_2 (JS278_02044): UDP-N-acetylmuramoyl-tripeptide--D-alanyl-D-alanine ligase [K01929; EC 6.3.2.10]
* mraY (JS278_02043): Phospho-N-acetylmuramoyl-pentapeptide-transferase [K01000; EC 2.7.8.13]
* murG (JS278_02040): UDP-N-acetylglucosamine--N-acetylmuramyl-(pentapeptide) pyrophosphoryl-undecaprenol N-acetylglucosamine transferase [K02563; EC 2.4.1.227]
